EMBL GEMs Williamwhitmania taraxaci A7P 90m: Alternate Carbon Metabolism
Organism: Williamwhitmania taraxaci A7P 90m
63 reactions and 53 genes.
The model file names no subsystems; reactions are grouped by the subsystem or pathway that their identifiers have in BiGG, VMH, KEGG or MetaCyc, so a group may be only a fragment of its pathway.

reaction | equation | compartment | EC | gene rule | PMID
2DGLCNRx: 2-dehydro-D-gluconate reductase (NADH) | H+ + NADH + 2-Dehydro-D-gluconate -> D-Gluconate + NAD+ | cytosol | - | WP_092434859.1 | -
5DGLCNR: 5-dehydro-D-gluconate reductase | 5-Dehydro-D-gluconate + H+ + NADPH <-> D-Gluconate + NADP+ | cytosol | 1.1.1.69 | WP_092436287.1 | -
2DGLCNRy: 2-dehydro-D-gluconate reductase (NADPH) | H+ + NADPH + 2-Dehydro-D-gluconate -> D-Gluconate + NADP+ | cytosol | 1.1.1.215 | WP_092434859.1 | -
A5PISO: Arabinose-5-phosphate isomerase | D-Ribulose 5-phosphate <-> D-Arabinose 5-phosphate | cytosol | 5.3.1.13 | WP_092439620.1 | -
ACACCT: Acetyl-CoA:acetoacetyl-CoA transferase | Acetoacetate + Acetyl-CoA -> Acetoacetyl-CoA + Acetate | cytosol | 2.8.3.8 | WP_092436907.1 and WP_092436914.1 | -
ACM6PH: N-acetylmuramate 6-phosphate hydrolase | N-acetylmuramate 6-phosphate + H2O -> N-Acetyl-D-glucosamine 6-phosphate + D-Lactate | cytosol | 4.2.1.126 | - | -
AMANAPEr: N-acetylmannosamine 6-phosphate epimerase | N-Acetyl-D-mannosamine 6-phosphate <-> N-Acetyl-D-glucosamine 6-phosphate | cytosol | 5.1.3.9 | - | -
ACNML: N-Acetylneuraminate lyase | N-Acetylneuraminate -> N-Acetyl-D-mannosamine + Pyruvate | cytosol | 4.1.3.3 | - | -
AMANK: N-acetyl-D-mannosamine kinase | N-Acetyl-D-mannosamine + ATP -> N-Acetyl-D-mannosamine 6-phosphate + ADP + H+ | cytosol | 2.7.1.60 | - | -
ALCD4: Alcohol dehydrogenase (butanol) | NAD+ + Butanol <-> Butanal + H+ + NADH | cytosol | 1.1.1, 1.1.1.- | WP_092440451.1 | -
ARABDI: L-fucose isomerase | D Arabinose <-> D-Ribulose | cytosol | 5.3.1.3 | WP_092438845.1 | -
ARGDr: Arginine deiminase | L-Arginine + H2O -> L-Citrulline + Ammonium | cytosol | 3.5.3.6 | WP_092437381.1 | -
BUTCT: Acetyl-CoA:butyrate-CoA transferase | Acetyl-CoA + Butyrate (n-C4:0) -> Acetate + Butanoyl-CoA | cytosol | 2.8.3.8 | WP_092436907.1 and WP_092436914.1 | -
CDGUNPD: 3,5-cyclic-nucleotide phosphodiesterase | H2O + Cyclic diguanosine monophosphate -> H+ + 5-Phosphoguanylyl(3->5)guanosine | cytosol | - | WP_092435949.1 or WP_092439078.1 or WP_092440868.1 or WP_092440971.1 | -
FFSD: Beta-fructofuranosidase | H2O + Sucrose 6-phosphate -> D-Fructose + D-Glucose 6-phosphate | cytosol | 3.2.1.26 | WP_092438744.1 | -
HEX7: Hexokinase (D-fructose:ATP) | ATP + D-Fructose -> ADP + D-Fructose 6-phosphate + H+ | cytosol | 2.7.1.4 | WP_092435945.1 | -
MAN6PI: Mannose-6-phosphate isomerase | D-Mannose 6-phosphate <-> D-Fructose 6-phosphate | cytosol | 5.3.1.8 | WP_092436454.1 or WP_092437794.1 | -
PGMT: Phosphoglucomutase | D-Glucose 1-phosphate <-> D-Glucose 6-phosphate | cytosol | 5.4.2.5 | WP_092437059.1 or WP_092437101.1 or WP_092440485.1 | -
G3PD2: Glycerol-3-phosphate dehydrogenase (NADP) | Glycerol 3-phosphate + NADP+ <-> Dihydroxyacetone phosphate + H+ + NADPH | cytosol | 1.1.1.94 | WP_092436691.1 | -
ALKP: Alkaline phosphatase | Dihydroxyacetone phosphate + H2O -> Dihydroxyacetone + Phosphate | cytosol | 3.1.3.2 | WP_092440778.1 | -
TGBPA: Tagatose-bisphosphate aldolase | D-Tagatose 1,6-biphosphate <-> Dihydroxyacetone phosphate + Glyceraldehyde 3-phosphate | cytosol | 4.1.2.40 | - | -
GALS3: A-galactosidase (melibiose) | H2O + Melibiose -> D-Galactose + D-Glucose | cytosol | 3.2.1.22 | WP_092441073.1 | -
GALKr: Galactokinase | ATP + D-Galactose <-> ADP + Alpha-D-Galactose 1-phosphate + H+ | cytosol | 2.7.1.6 | - | -
GLTPD: Galactitol-1-phosphate dehydrogenase | Galactitol 1-phosphate + NAD+ <-> H+ + NADH + D-Tagatose 6-phosphate | cytosol | 1.1.1.251, 1.1.1. | - | -
PFK_2: Phosphofructokinase | ATP + D-Tagatose 6-phosphate -> ADP + H+ + D-Tagatose 1,6-biphosphate | cytosol | 2.7.1.56 | WP_092436573.1 or WP_092438174.1 | -
HEX4: Hexokinase (D-mannose:ATP) | ATP + D-Mannose -> ADP + H+ + D-Mannose 6-phosphate | cytosol | 2.7.1.7 | - | -
PMANM: Phosphomannomutase | D-Mannose 1-phosphate <-> D-Mannose 6-phosphate | cytosol | 5.4.2.8 | WP_092435599.1 or WP_092435761.1 or WP_092440485.1 or WP_092440525.1 | -
HPYRRx: Hydroxypyruvate reductase (NADH) | H+ + Hydroxypyruvate + NADH -> (R)-Glycerate + NAD+ | cytosol | 1.1.1.81 | WP_092434859.1 or WP_092435898.1 | -
HPYRRy: Hydroxypyruvate reductase (NADPH) | H+ + Hydroxypyruvate + NADPH -> (R)-Glycerate + NADP+ | cytosol | 1.1.1.81 | WP_092434859.1 | -
HXCT: Acetyl-CoA:hexanoate-CoA transferase | Acetyl-CoA + Hexanoate (n-C6:0) -> Acetate + Hexanoyl-CoA (n-C6:0CoA) | cytosol | 2.8.3.8 | WP_092436907.1 and WP_092436914.1 | -
LACZ: B-galactosidase | H2O + Lactose -> D-Galactose + D-Glucose | cytosol | 3.2.1.23 | WP_092438843.1 | -
LACZpp: B-galactosidase | H2O + Lactose -> D-Galactose + D-Glucose | periplasm | 3.2.1.23 | WP_092438843.1 | -
LCADi: Lactaldehyde dehydrogenase | H2O + L-Lactaldehyde + NAD+ -> 2 H+ + L-Lactate + NADH | cytosol | 1.2.1.22 | WP_092440451.1 | -
LCARS: Lacaldehyde reductase (S-propane-1,2-diol forming) | H+ + L-Lactaldehyde + NADH <-> (S)-Propane-1,2-diol + NAD+ | cytosol | 1.1.1.77 | WP_092435943.1 or WP_092440449.1 | -
MLTG5: Maltodextrin glucosidase (maltoheptaose) | H2O + Maltoheptaose -> D-Glucose + Maltohexaose | cytosol | 3.2.1.20 | WP_092437416.1 or WP_092441073.1 | -
MLTG4: Maltodextrin glucosidase (maltohexaose) | H2O + Maltohexaose -> D-Glucose + Maltopentaose | cytosol | 3.2.1.20 | WP_092437416.1 or WP_092441073.1 | -
MLTG3: Maltodextrin glucosidase (maltopentaose) | H2O + Maltopentaose -> D-Glucose + Maltotetraose | cytosol | 3.2.1.74 | WP_092437416.1 or WP_092441073.1 | -
MLTG2: Maltodextrin glucosidase (maltotetraose) | H2O + Maltotetraose -> D-Glucose + Maltotriose | cytosol | - | WP_092436655.1 or WP_092437416.1 or WP_092441073.1 | -
MLTG1: Maltodextrin glucosidase (maltotriose) | H2O + Maltotriose -> D-Glucose + Maltose | cytosol | 3.2.1.20 | WP_092436655.1 or WP_092437416.1 or WP_092441073.1 | -
MTI: Maltose trehalose isomerase | Trehalose <-> Maltose | cytosol | 5.4.99.16 | WP_092436575.1 | -
MMM: Methylmalonyl-CoA mutase | Succinyl-CoA -> (S)-Methylmalonyl-CoA | cytosol | - | WP_092440410.1 | -
MME: Methylmalonyl-CoA epimerase | (R)-Methylmalonyl-CoA <-> (S)-Methylmalonyl-CoA | cytosol | 5.1.99.1 | WP_092434382.1 | -
MMM2: Methylmalonyl-CoA mutase | Succinyl-CoA -> (R)-Methylmalonyl-CoA | cytosol | 5.4.99.2 | WP_092440410.1 or (WP_092440408.1 and WP_092440410.1) | -
OBTFL: 2-Oxobutanoate formate lyase | 2-Oxobutanoate + CoA -> Formate + Propanoyl-CoA | cytosol | 2.3.1.54 | WP_092434983.1 and WP_092438979.1 | -
POR3b: Pyruvate synthase | 2-Oxobutanoate + CoA + Ferredoxin (oxidized form 4:2) <-> CO2 + H+ + Propanoyl-CoA + Ferredoxin (reduced form 4:2) | cytosol | - | WP_092438272.1 and WP_092438274.1 and WP_092438276.1 and WP_092438278.1 | -
VOR1b: 4-methyl-2-oxopentaoate dehydrogenase (ferredoxin) | 4-Methyl-2-oxopentanoate + CoA + Ferredoxin (oxidized form 4:2) <-> CO2 + H+ + Isovaleryl-CoA + Ferredoxin (reduced form 4:2) | cytosol | - | WP_092438272.1 and WP_092438274.1 and WP_092438276.1 and WP_092438278.1 | -
VOR2b: 3-methyl-2-oxobutanoate dehydrogenase (ferredoxin) | 3-Methyl-2-oxobutanoate + CoA + Ferredoxin (oxidized form 4:2) <-> CO2 + H+ + Isobutyryl-CoA + Ferredoxin (reduced form 4:2) | cytosol | - | WP_092438272.1 and WP_092438274.1 and WP_092438276.1 and WP_092438278.1 | -
VOR3b: 3-methyl-2-oxopentanoate dehydrogenase (ferredoxin) | (S)-3-Methyl-2-oxopentanoate + CoA + Ferredoxin (oxidized form 4:2) <-> CO2 + H+ + 2-Methylbutanoyl-CoA + Ferredoxin (reduced form 4:2) | cytosol | - | WP_092438272.1 and WP_092438274.1 and WP_092438276.1 and WP_092438278.1 | -
OCOAT2r: 3-oxoacid CoA-transferase (Succinyl-CoA: 3-methylbutanoate) | Succinyl-CoA + 3-Methylbutanoic acid <-> Succinate + Isovaleryl-CoA | cytosol | - | WP_092440447.1 | -
PTA2: Phosphate acetyltransferase | Phosphate + Propanoyl-CoA -> CoA + Propanoyl phosphate | cytosol | 2.3.1.8 | - | -
PPAKr: Propionate kinase | ADP + Propanoyl phosphate <-> ATP + Propionate (n-C3:0) | cytosol | 2.7.2.15 | WP_092436279.1 | -
ACCOAL: Acetate-CoA ligase (ADP-forming) | ATP + CoA + Propionate (n-C3:0) -> ADP + Phosphate + Propanoyl-CoA | cytosol | 6.2.1.13 | - | -
PACCOAL: Phenylacetate-CoA ligase | ATP + CoA + Phenylacetic acid -> AMP + Phenylacetyl-CoA + Diphosphate | cytosol | 6.2.1.30 | WP_092440469.1 | -
PGLYCP: Phosphoglycolate phosphatase | 2-Phosphoglycolate + H2O -> Glycolate + Phosphate | cytosol | 3.1.3.18 | WP_092439183.1 | -
PPM: Phosphopentomutase | Alpha-D-Ribose 1-phosphate <-> Alpha-D-Ribose 5-phosphate | cytosol | 5.4.2, 5.4.2.2, 5.4.2.7 | WP_092440485.1 | -
R5PP: Ribose 5-phosphate phosphatase | H2O + Alpha-D-Ribose 5-phosphate -> Phosphate + D-Ribose | cytosol | - | - | -
RBK: Ribokinase | ATP + D-Ribose -> ADP + H+ + Alpha-D-Ribose 5-phosphate | cytosol | 2.7.1.15 | WP_092435945.1 | -
PPM2: Phosphopentomutase 2 (deoxyribose) | 2-Deoxy-D-ribose 1-phosphate <-> 2-Deoxy-D-ribose 5-phosphate | cytosol | 5.4.2.7 | - | -
DRPA: Deoxyribose-phosphate aldolase | 2-Deoxy-D-ribose 5-phosphate -> Acetaldehyde + Glyceraldehyde 3-phosphate | cytosol | 4.1.2.4 | WP_092435314.1 | -
ALDD2x: Aldehyde dehydrogenase (acetaldehyde, NAD) | Acetaldehyde + H2O + NAD+ -> Acetate + 2 H+ + NADH | cytosol | 1.2.1.5 | WP_092435943.1 or WP_092437195.1 | -
SUCR: Sucrose hydrolyzing enzyme | H2O + Sucrose -> D-Fructose + D-Glucose | cytosol | 3.2.1.48 | WP_092437416.1 or WP_092438744.1 | -
TRE6PH: Trehalose-6-phosphate hydrolase | H2O + Alpha,alpha'-Trehalose 6-phosphate -> D-Glucose 6-phosphate + D-Glucose | cytosol | 3.2.1.93 | WP_092437416.1 | -
UDPG4E: UDPglucose 4-epimerase | UDPglucose <-> UDPgalactose | cytosol | 5.1.3.2 | WP_092433934.1 or WP_092434364.1 or WP_092438903.1 or WP_092439545.1 | -

Genes: WP_092434859.1, WP_092436287.1, WP_092439620.1, WP_092436907.1, WP_092436914.1, WP_092440451.1, WP_092435943.1, WP_092437195.1, WP_092440778.1, WP_092438845.1, WP_092437381.1, WP_092435949.1, WP_092439078.1, WP_092440868.1, WP_092440971.1, WP_092435314.1, WP_092438744.1, WP_092436691.1, WP_092441073.1, WP_092435945.1, WP_092435898.1, WP_092438843.1, WP_092440449.1, WP_092436454.1, WP_092437794.1, WP_092436655.1, WP_092437416.1, WP_092434382.1, WP_092440410.1, WP_092440408.1, WP_092436575.1, WP_092434983.1, WP_092438979.1, WP_092440447.1, WP_092440469.1, WP_092436573.1, WP_092438174.1, WP_092439183.1, WP_092437059.1, WP_092437101.1, WP_092440485.1, WP_092435599.1, WP_092435761.1, WP_092440525.1, WP_092438272.1, WP_092438274.1, WP_092438276.1, WP_092438278.1, WP_092436279.1, WP_092433934.1, WP_092434364.1, WP_092438903.1, WP_092439545.1